Ribosome biogenesis in eukaryotes - Entamoeba dispar
KEGG pathway edi03008
Organism: Entamoeba dispar (Eukaryotes > Protists > Amoebozoa > Entamoeba)
Genes are placed on KEGG's reference pathway by orthology. The organism may not use every step.
Class: Genetic Information Processing > Translation

Genes:
- EDI_212960: casein kinase II subunit beta' [K03115]
- EDI_082280: casein kinase II subunit beta [K03115]
- EDI_076900: casein kinase II subunit beta [K03115]
- EDI_013760: casein kinase II beta chain [K03115]
- EDI_127220: casein kinase II subunit beta-2 [K03115]
- EDI_244410: casein kinase II subunit alpha [K03097; EC 2.7.11.1]
- EDI_259450: casein kinase II subunit alpha [K03097; EC 2.7.11.1]
- EDI_190620: casein kinase II subunit alpha [K03097; EC 2.7.11.1]
- EDI_091830: nucleolar RNA-associated protein [K14544]
- EDI_081450: hypothetical protein [K14546]
- EDI_037060: hypothetical protein [K14548]
- EDI_161600: hypothetical protein [K14549]
- EDI_210360: bap28 [K14550]
- EDI_278100: hypothetical protein [K14552]
- EDI_347070: hypothetical protein [K14553]
- EDI_330780: hypothetical protein [K14553]
- EDI_138790: WD repeat-containing protein [K14554]
- EDI_204420: WD repeat-containing protein SAZD [K14555]
- EDI_105690: WD repeat-containing protein [K14556]
- EDI_044640: hypothetical protein [K14557]
- EDI_329860: hypothetical protein [K14557]
- EDI_112730: WD-repeat protein [K14558]
- EDI_221060: U3 small nucleolar ribonucleoprotein mpp10 [K14559]
- EDI_344420: U3 small nucleolar ribonucleoprotein mpp10 [K14559]
- EDI_188300: U3 small nucleolar ribonucleoprotein IMP3 [K14560]
- EDI_198010: U3 small nucleolar ribonucleoprotein IMP3 [K14560]
- EDI_133990: brix domain-containing protein ZK795.3 [K14561]
- EDI_234850: brix domain-containing protein ZK795.3 [K14561]
- EDI_285530: rRNA 2'-O-methyltransferase fibrillarin [K14563; EC 2.1.1.-]
- EDI_154520: nucleolar protein 5A [K14564]
- EDI_064230: nucleolar protein nop56 [K14565]
- EDI_305420: ribosomal protein l7ae [K12845]
- EDI_058220: ribosomal protein l7ae [K12845]
- EDI_293780: H/ACA ribonucleoprotein complex subunit [K11131; EC 5.4.99.-]
- EDI_138670: hypothetical protein [K11129]
- EDI_324360: hypothetical protein [K11129]
- EDI_289430: H/ACA ribonucleoprotein complex subunit [K11128]
- EDI_035200: hypothetical protein [K14566]
- EDI_071040: U3 small nucleolar RNA-associated protein [K14567]
- EDI_005670: hypothetical protein [K14567]
- EDI_246260: nep1 [K14568; EC 2.1.1.260]
- EDI_240040: ribosome biogenesis protein BMS1 [K14569]
- EDI_171730: hypothetical protein [K14521; EC 2.3.1.-]
- EDI_136050: RNA 3' terminal phosphate cyclase [K11108]
- EDI_190810: hypothetical protein [K01164; EC 3.1.26.5]
- EDI_150790: hypothetical protein [K03538; EC 3.1.26.5]
- EDI_271630: ribonuclease P/MRP protein subunit POP5 [K03537; EC 3.1.26.5]
- EDI_249080: ribonuclease P protein subunit p30 [K03539; EC 3.1.26.5]
- EDI_110650: hypothetical protein [K03539; EC 3.1.26.5]
- EDI_233970: 5'-3' exoribonuclease [K12619; EC 3.1.13.-]
- EDI_149110: 5'-3' exoribonuclease [K12619; EC 3.1.13.-]
- EDI_139500: nucleolar GTP-binding protein [K06943]
- EDI_234570: nucleolar GTP-binding protein [K14537]
- EDI_007440: hypothetical protein [K14571]
- EDI_339960: proteasome-activating nucleotidase [K14571]
- EDI_149100: midasin [K14572]
- EDI_111420: RNA-binding protein [K14573]
- EDI_165790: RNA-binding protein [K14573]
- EDI_031890: RNA-binding protein [K14573]
- EDI_177900: dc50 [K14573]
- EDI_130960: RNA-binding protein nob1 [K11883]
- EDI_335160: GTP-binding nuclear protein ran-1 [K07936]
- EDI_095300: nonsense-mediated mRNA decay protein [K07562]
- EDI_077830: nonsense-mediated mRNA decay protein [K07562]
- EDI_251560: hypothetical protein [K14284]
- EDI_084100: hypothetical protein [K14284]
- EDI_214520: mRNA export factor mex67 [K14284]
- EDI_246510: nuclear transport factor [K14285]
- EDI_198960: translation initiation factor [K03264]
- EDI_110600: hypothetical protein [K14574]
- EDI_021960: elongation factor [K14536; EC 3.6.5.-]
- EDI_228490: hypothetical protein [K14539; EC 3.6.1.-]
- EDI_319260: adenylate kinase isoenzyme [K18532; EC 2.7.4.3]
- EDI_233960: serine/threonine protein kinase RIO1 [K07178; EC 2.7.11.1]
- EDI_271910: serine/threonine protein kinase RIO2 [K07179; EC 2.7.11.1]
